EMBL GEMs Clostridium novyi NT: Nucleotide Salvage Pathway
Organism: Clostridium novyi NT
75 reactions and 40 genes.
The model file names no subsystems; reactions are grouped by the subsystem or pathway that their identifiers have in BiGG, VMH, KEGG or MetaCyc, so a group may be only a fragment of its pathway.

1. Adenylate kinase, EC 2.7.4.3
   AMP + ATP <-> 2 ADP  (cytosol)
   Genes: NT01CX_RS01345 [WP_011721231_1]

2. Ap4A synthetase, EC 2.7.7
   2 ATP + H+ -> P1,P4-Bis(5'-adenosyl) tetraphosphate + Diphosphate  (cytosol)
   Genes: lysS [WP_011721157_1]

3. Ap4A hydrolase, EC 3.6.1.41
   P1,P4-Bis(5'-adenosyl) tetraphosphate + H2O -> 2 ADP + 2 H+  (cytosol)

4. ATP amine hydrolysis (spontaneous), EC 3.5.4.18
   ATP + H+ + H2O -> ITP + Ammonium  (cytosol)
   Genes: none (spontaneous)

5. Nucleoside-triphosphatase (ITP), EC 3.6.1.5
   H2O + ITP -> H+ + IDP + Phosphate  (cytosol)
   Genes: rsgA [WP_011722308_1]

6. Nucleoside triphosphate pyrophosphorylase (itp), EC 3.6.1.8
   H2O + ITP -> H+ + IMP + Diphosphate  (cytosol)
   Genes: yabN [WP_011721141_1] or NT01CX_RS09760 [WP_011722880_1]

7. Cytosine deaminase, EC 3.5.4.1
   Cytosine + H+ + H2O -> Ammonium + Uracil  (cytosol)
   Genes: NT01CX_RS11730 [WP_011723241_1]

8. Deoxyuridine phosphorylase, EC 2.4.2.4
   Deoxyuridine + Phosphate <-> 2-Deoxy-D-ribose 1-phosphate + Uracil  (cytosol)
   Genes: NT01CX_RS03125 [WP_011721587_1] or NT01CX_RS03130 [WP_011721588_1]

9. Purine-nucleoside phosphorylase (Deoxyadenosine), EC 2.4.2.1
   Deoxyadenosine + Phosphate <-> 2-Deoxy-D-ribose 1-phosphate + Adenine  (cytosol)
   Genes: NT01CX_RS03125 [WP_011721587_1] or deoD [WP_011722398_1]

10. Purine-nucleoside phosphorylase (Deoxyguanosine), EC 2.4.2.4
   Deoxyguanosine + Phosphate <-> 2-Deoxy-D-ribose 1-phosphate + Guanine  (cytosol)
   Genes: NT01CX_RS03125 [WP_011721587_1] or deoD [WP_011722398_1]

11. Purine-nucleoside phosphorylase (Deoxyinosine), EC 2.4.2.4
   Deoxyinosine + Phosphate <-> 2-Deoxy-D-ribose 1-phosphate + Hypoxanthine  (cytosol)
   Genes: NT01CX_RS03125 [WP_011721587_1] or deoD [WP_011722398_1]

12. Thymidine phosphorylase, EC 2.4.2.4
   Phosphate + Thymidine <-> 2-Deoxy-D-ribose 1-phosphate + Thymine  (cytosol)
   Genes: NT01CX_RS03130 [WP_011721588_1]

13. Hypoxanthine phosphoribosyltransferase (Hypoxanthine), EC 2.4.2.8
   Hypoxanthine + 5-Phospho-alpha-D-ribose 1-diphosphate -> IMP + Diphosphate  (cytosol)
   Genes: hpt [WP_011721150_1] or hpt [WP_011721889_1]

14. Purine-nucleoside phosphorylase (Inosine), EC 2.4.2.15
   Inosine + Phosphate <-> Hypoxanthine + Alpha-D-Ribose 1-phosphate  (cytosol)
   Genes: NT01CX_RS03125 [WP_011721587_1] or deoD [WP_011722398_1]

15. Purine-nucleoside phosphorylase (Adenosine), EC 2.4.2.1
   Adenosine + Phosphate <-> Adenine + Alpha-D-Ribose 1-phosphate  (cytosol)
   Genes: NT01CX_RS03125 [WP_011721587_1] or deoD [WP_011722398_1]

16. Adenine phosphoribosyltransferase, EC 2.4.2.8
   Adenine + 5-Phospho-alpha-D-ribose 1-diphosphate -> AMP + Diphosphate  (cytosol)
   Genes: purR [WP_011721129_1] or NT01CX_RS04800 [WP_011721920_1]

17. Purine-nucleoside phosphorylase (Guanosine), EC 2.4.2.15
   Guanosine + Phosphate <-> Guanine + Alpha-D-Ribose 1-phosphate  (cytosol)
   Genes: NT01CX_RS03125 [WP_011721587_1] or deoD [WP_011722398_1]

18. Guanine phosphoribosyltransferase, EC 2.4.2.8
   Guanine + 5-Phospho-alpha-D-ribose 1-diphosphate -> GMP + Diphosphate  (cytosol)
   Genes: purR [WP_011721129_1] or hpt [WP_011721150_1] or hpt [WP_011721889_1]

19. Guanylate kinase (GMP:ATP), EC 2.7.4.8
   ATP + GMP <-> ADP + GDP  (cytosol)
   Genes: gmk [WP_011722319_1]

20. Purine-nucleoside phosphorylase (Xanthosine), EC 2.4.2.1
   Phosphate + Xanthosine <-> Alpha-D-Ribose 1-phosphate + Xanthine  (cytosol)
   Genes: NT01CX_RS03125 [WP_011721587_1] or deoD [WP_011722398_1]

21. Pyrimidine-nucleoside phosphorylase (uracil), EC 2.4.2.3
   Phosphate + Uridine <-> Alpha-D-Ribose 1-phosphate + Uracil  (cytosol)
   Genes: NT01CX_RS03130 [WP_011721588_1]

22. Uracil phosphoribosyltransferase, EC 2.4.2.9
   5-Phospho-alpha-D-ribose 1-diphosphate + Uracil -> Diphosphate + UMP  (cytosol)
   Genes: pyrR [WP_011722030_1] or upp [WP_011722987_1]

23. UMP kinase, EC 2.7.4.4
   ATP + UMP <-> ADP + UDP  (cytosol)
   Genes: pyrH [WP_011722220_1]

24. Xanthine phosphoribosyltransferase, EC 2.4.2.8
   5-Phospho-alpha-D-ribose 1-diphosphate + Xanthine -> Diphosphate + Xanthosine 5'-phosphate  (cytosol)
   Genes: purR [WP_011721129_1] or NT01CX_RS09645 [WP_011722878_1]

25. Cytidine deaminase, EC 3.5.4.5
   Cytidine + H+ + H2O -> Ammonium + Uridine  (cytosol)
   Genes: NT01CX_RS07915 [WP_011722546_1]

26. Uridine kinase  ATPUridine, EC 2.7.1.48
   ATP + Uridine -> ADP + H+ + UMP  (cytosol)
   Genes: NT01CX_RS02555 [WP_011721472_1] or udk [WP_011722338_1]

27. Uridine kinase (GTP:Uridine), EC 2.7.1.48
   GTP + Uridine -> GDP + H+ + UMP  (cytosol)
   Genes: NT01CX_RS02555 [WP_011721472_1] or udk [WP_011722338_1]

28. ATP:cytidine 5'-phosphotransferase, EC 2.7.1.48
   ATP + Cytidine -> ADP + CMP + H+  (cytosol)
   Genes: udk [WP_011722338_1]

29. Cytidine kinase (GTP), EC 2.7.1.48
   Cytidine + GTP -> CMP + GDP + H+  (cytosol)
   Genes: NT01CX_RS02555 [WP_011721472_1] or udk [WP_011722338_1]

30. Cytidylate kinase (CMP), EC 2.7.4.25
   ATP + CMP <-> ADP + CDP  (cytosol)
   Genes: cmk [WP_011722168_1]

31. Nucleoside-diphosphate kinase (ATP:CDP), EC 2.7.4.6
   ATP + CDP <-> ADP + CTP  (cytosol)
   Genes: ndk [WP_011722730_1]

32. Nucleoside-triphosphatase (CTP), EC 3.6.1.5
   CTP + H2O -> CDP + H+ + Phosphate  (cytosol)
   Genes: rsgA [WP_011722308_1]

33. Ribonucleoside-diphosphate reductase (CDP), EC 1.17.4.1
   CDP + Reduced thioredoxin -> DCDP + H2O + Oxidized thioredoxin  (cytosol)
   Genes: NT01CX_RS07350 [WP_011722432_1] and NT01CX_RS07355 [WP_011722433_1]

34. Cytidylate kinase (dCMP), EC 2.7.4.25
   ATP + DCMP <-> ADP + DCDP  (cytosol)
   Genes: cmk [WP_011722168_1]

35. Nucleoside-diphosphate kinase (ATP:dCDP), EC 2.7.4.6
   ATP + DCDP <-> ADP + DCTP  (cytosol)
   Genes: ndk [WP_011722730_1]

36. Nucleoside triphosphate pyrophosphorylase (dctp), EC 3.6.1.65
   DCTP + H2O -> DCMP + H+ + Diphosphate  (cytosol)
   Genes: yabN [WP_011721141_1]

37. Nucleoside triphosphate pyrophosphorylase (ctp), EC 3.6.1.8
   CTP + H2O -> CMP + H+ + Diphosphate  (cytosol)
   Genes: yabN [WP_011721141_1]

38. Ribonucleoside triphosphate reductase  CTP, EC 1.17.4.2
   CTP + Reduced thioredoxin -> DCTP + H2O + Oxidized thioredoxin  (cytosol)
   Genes: nrdD [WP_011721180_1]

39. Deoxycytidine deaminase, EC 3.5.4.5
   Deoxycytidine + H+ + H2O -> Deoxyuridine + Ammonium  (cytosol)
   Genes: NT01CX_RS07915 [WP_011722546_1]

40. Deoxyuridine kinase (ATP:Deoxyuridine), EC 2.7.1.21
   ATP + Deoxyuridine -> ADP + DUMP + H+  (cytosol)
   Genes: NT01CX_RS10385 [WP_011722996_1]

41. Thymidylate synthase, EC 2.1.1.45
   DUMP + 5,10-Methylenetetrahydrofolate -> 7,8-Dihydrofolate + DTMP  (cytosol)
   Genes: thyX [WP_011721199_1]

42. DTMP kinase, EC 2.7.4.9
   ATP + DTMP <-> ADP + DTDP  (cytosol)
   Genes: tmk [WP_011723204_1]

43. Nucleoside-diphosphate kinase (ATP:dTDP), EC 2.7.4.6
   ATP + DTDP <-> ADP + DTTP  (cytosol)
   Genes: ndk [WP_011722730_1]

44. Nucleoside triphosphate pyrophosphorylase (dttp), EC 3.6.1.19
   DTTP + H2O -> DTMP + H+ + Diphosphate  (cytosol)
   Genes: yabN [WP_011721141_1]

45. Uridylate kinase (dUMP), EC 2.7.4.9
   ATP + DUMP <-> ADP + DUDP  (cytosol)
   Genes: pyrH [WP_011722220_1] or tmk [WP_011723204_1]

46. Nucleoside-diphosphate kinase (ATP:dUDP), EC 2.7.4.6
   ATP + DUDP <-> ADP + DUTP  (cytosol)
   Genes: ndk [WP_011722730_1]

47. DUTP diphosphatase, EC 3.6.1.23
   DUTP + H2O -> DUMP + H+ + Diphosphate  (cytosol)
   Genes: dut [WP_011722531_1]

48. Diguanylate cyclase
   2 GTP -> 2 Diphosphate + Cyclic diguanosine monophosphate  (cytosol)
   Genes: NT01CX_RS00595 [WP_011721103_1] or NT01CX_RS00745 [WP_011721133_1] or NT01CX_RS02620 [WP_011721485_1] or NT01CX_RS06955 [WP_011722355_1] or NT01CX_RS07265 [WP_011722415_1] or NT01CX_RS07270 [WP_011722416_1] or NT01CX_RS07485 [WP_011722459_1] or NT01CX_RS08860 [WP_011722729_1]

49. GTP amine hydrolysis (spontaneous)
   GTP + H+ + H2O -> Ammonium + XTP  (cytosol)
   Genes: none (spontaneous)

50. Nucleoside triphosphate pyrophosphorylase (xtp), EC 3.6.1.66
   H2O + XTP -> H+ + Diphosphate + Xanthosine 5'-phosphate  (cytosol)
   Genes: NT01CX_RS09760 [WP_011722880_1]

51. Linear diguanylate phosphodiesterase
   H2O + 5-Phosphoguanylyl(3->5)guanosine -> 2 GMP + H+  (cytosol)

52. Nucleoside-diphosphate kinase (ATP:GDP), EC 2.7.4.6
   ATP + GDP <-> ADP + GTP  (cytosol)
   Genes: ndk [WP_011722730_1]

53. Nucleoside-diphosphate kinase (ATP:UDP), EC 2.7.4.6
   ATP + UDP <-> ADP + UTP  (cytosol)
   Genes: ndk [WP_011722730_1]

54. Nucleoside triphosphate pyrophosphorylase (utp), EC 3.6.1.8
   H2O + UTP -> H+ + Diphosphate + UMP  (cytosol)
   Genes: yabN [WP_011721141_1]

55. Ribonucleoside triphosphate reductase  UTP, EC 1.17.4.2
   Reduced thioredoxin + UTP -> DUTP + H2O + Oxidized thioredoxin  (cytosol)
   Genes: nrdD [WP_011721180_1]

56. Nicotinate-nucleotide adenylyltransferase, EC 2.7.7.18
   ATP + H+ + Nicotinate D-ribonucleotide <-> Deamino-NAD+ + Diphosphate  (cytosol)
   Genes: nadD [WP_011722575_1]

57. Nucleoside-triphosphatase (GTP), EC 3.6.5.6
   GTP + H2O -> GDP + H+ + Phosphate  (cytosol)
   Genes: rsgA [WP_011722308_1]

58. Nucleoside triphosphate pyrophosphorylase (gtp), EC 3.6.1.8
   GTP + H2O -> GMP + H+ + Diphosphate  (cytosol)
   Genes: yabN [WP_011721141_1]

59. Nucleoside triphosphate pyrophosphorylase (atp), EC 3.6.1.8
   ATP + H2O -> AMP + H+ + Diphosphate  (cytosol)
   Genes: yabN [WP_011721141_1]

60. Ribonucleoside-diphosphate reductase (ADP), EC 1.17.4.1
   ADP + Reduced thioredoxin -> DADP + H2O + Oxidized thioredoxin  (cytosol)
   Genes: NT01CX_RS07350 [WP_011722432_1] and NT01CX_RS07355 [WP_011722433_1]

61. Deoxyadenylate kinase, EC 2.7.4.3
   ATP + DAMP <-> ADP + DADP  (cytosol)
   Genes: NT01CX_RS01345 [WP_011721231_1] or NT01CX_RS11345 [WP_011723193_1]

62. Nucleoside-diphosphate kinase (ATP:dADP), EC 2.7.4.6
   ATP + DADP <-> ADP + DATP  (cytosol)
   Genes: ndk [WP_011722730_1]

63. DATP amine hydrolysis (spontaneous)
   DATP + H+ + H2O -> DITP + Ammonium  (cytosol)
   Genes: none (spontaneous)

64. Nucleoside triphosphate pyrophosphorylase (ditp), EC 3.6.1.66
   DITP + H2O -> DIMP + H+ + Diphosphate  (cytosol)
   Genes: yabN [WP_011721141_1] or NT01CX_RS09760 [WP_011722880_1]

65. 5'-nucleotidase (dIMP)
   DIMP + H2O -> Deoxyinosine + Phosphate  (cytosol)

66. Nucleoside triphosphate pyrophosphorylase (datp), EC 3.6.1.19
   DATP + H2O -> DAMP + H+ + Diphosphate  (cytosol)
   Genes: yabN [WP_011721141_1]

67. Ribonucleoside-diphosphate reductase (GDP), EC 1.17.4.1
   GDP + Reduced thioredoxin -> DGDP + H2O + Oxidized thioredoxin  (cytosol)
   Genes: NT01CX_RS07350 [WP_011722432_1] and NT01CX_RS07355 [WP_011722433_1]

68. Deoxyguanylate kinase (dGMP:ATP), EC 2.7.4.8
   ATP + DGMP <-> ADP + DGDP  (cytosol)
   Genes: gmk [WP_011722319_1]

69. Nucleoside-diphosphate kinase (ATP:dGDP), EC 2.7.4.6
   ATP + DGDP <-> ADP + DGTP  (cytosol)
   Genes: ndk [WP_011722730_1]

70. Nucleoside triphosphate pyrophosphorylase (dgtp), EC 3.6.1.19
   DGTP + H2O -> DGMP + H+ + Diphosphate  (cytosol)
   Genes: yabN [WP_011721141_1]

71. Nucleoside triphosphate tripolyhydrolase, EC 3.1.5.1
   DGTP + H2O -> Deoxyguanosine + Inorganic triphosphate  (cytosol)
   Genes: WP_080347097.1

72. Ribonucleoside-diphosphate reductase (UDP), EC 1.17.4.1
   Reduced thioredoxin + UDP -> DUDP + H2O + Oxidized thioredoxin  (cytosol)
   Genes: NT01CX_RS07350 [WP_011722432_1] and NT01CX_RS07355 [WP_011722433_1]

73. Ribonucleoside triphosphate reductase  ATP, EC 1.17.4.2
   ATP + Reduced thioredoxin -> DATP + H2O + Oxidized thioredoxin  (cytosol)
   Genes: nrdD [WP_011721180_1]

74. Ribonucleoside triphosphate reductase  GTP, EC 1.17.4.2
   GTP + Reduced thioredoxin -> DGTP + H2O + Oxidized thioredoxin  (cytosol)
   Genes: nrdD [WP_011721180_1]

75. Thymidine kinase (ATP:thymidine), EC 2.7.1.21
   ATP + Thymidine -> ADP + DTMP + H+  (cytosol)
   Genes: NT01CX_RS10385 [WP_011722996_1]

Genes: NT01CX_RS01345, purR, NT01CX_RS04800, lysS, NT01CX_RS11730, NT01CX_RS07915, udk, NT01CX_RS02555, cmk, NT01CX_RS11345, gmk, NT01CX_RS00595, NT01CX_RS00745, NT01CX_RS02620, NT01CX_RS06955, NT01CX_RS07265, NT01CX_RS07270, NT01CX_RS07485, NT01CX_RS08860, tmk, NT01CX_RS10385, NT01CX_RS03125, NT01CX_RS03130, dut, hpt, ndk, nadD, rsgA, yabN, NT01CX_RS09760, WP_080347097.1, deoD, NT01CX_RS07350, NT01CX_RS07355, nrdD, thyX, pyrH, pyrR, upp, NT01CX_RS09645